MapMan bin: Lipid metabolism > lipid trafficking > endoplasmic reticulum-plastid lipid transfer > phospholipid transverse translocation
Species: Quercus lobata
Database: MapMan bin assignment (PLAZA 5.0)
Identifier: 5.8.2.1
Parent bin: Lipid metabolism > lipid trafficking > endoplasmic reticulum-plastid lipid transfer
Child terms with annotated genes: Lipid metabolism > lipid trafficking > endoplasmic reticulum-plastid lipid transfer > phospholipid transverse translocation > ALA-ALIS flippase complex (15); Lipid metabolism > lipid trafficking > endoplasmic reticulum-plastid lipid transfer > phospholipid transverse translocation > phospholipid scramblase (1)

Lipid metabolism > lipid trafficking > endoplasmic reticulum-plastid lipid transfer > phospholipid transverse translocation > ALA-ALIS flippase complex (15):
- QL08p039799
- LOC115976655 (probable phospholipid-transporting ATPase 8)
- LOC115963127 (putative phospholipid-transporting ATPase 9)
- LOC115986416 (LEM3 (ligand-effect modulator 3) family protein / CDC50 family protein)
- QL10p022229
- LOC115991669 (probable phospholipid-transporting ATPase 4)
- LOC115986514 (phospholipid-transporting ATPase 1-like)
- ALA3 (aminophospholipid ATPase 3)
- QL05p055461
- LOC115976202 (ALA-interacting subunit 3-like)
- LOC115986517 (phospholipid-transporting ATPase 1-like)
- LOC115976651 (probable phospholipid-transporting ATPase 8)
- LOC115965472 (putative phospholipid-transporting ATPase 9)
- QL08p039811
- LOC115954313 (phospholipid-transporting ATPase 1-like)

Lipid metabolism > lipid trafficking > endoplasmic reticulum-plastid lipid transfer > phospholipid transverse translocation > phospholipid scramblase (1):
LOC115960937
